Phosphatidylinositol phosphate biosynthesis in Acinonyx jubatus

Class: Phospholipid metabolism. Proteins placed by automatic annotation (unreviewed entries).

Member: phosphatidylinositol-4,5-bisphosphate 3-kinase (EC 2.7.1.153); phosphatidylinositol 3-kinase (EC 2.7.1.137). Genes: PIK3CD (A0A6J1ZGV1)
  a 1,2-diacyl-sn-glycero-3-phospho-(1D-myo-inositol-4,5-bisphosphate) + ATP = a 1,2-diacyl-sn-glycero-3-phospho-(1D-myo-inositol-3,4,5-trisphosphate) + ADP + H(+) [RHEA:21292]
  a 1,2-diacyl-sn-glycero-3-phospho-(1D-myo-inositol) + ATP = a 1,2-diacyl-sn-glycero-3-phospho-(1D-myo-inositol-3-phosphate) + ADP + H(+) [RHEA:12709]
  1-octadecanoyl-2-(5Z,8Z,11Z,14Z)-eicosatetraenoyl-sn-glycero-3-phospho-1D-myo-inositol 4,5-bisphosphate + ATP = 1-octadecanoyl-2-(5Z,8Z,11Z,14Z-eicosatetraenoyl)-sn-glycero-3-phospho-(1D-myo-inositol 3,4,5-triphosphate) + ADP + H(+) [RHEA:43396]
Member: phosphatidylinositol-4,5-bisphosphate 3-kinase (EC 2.7.1.153); non-specific serine/threonine protein kinase (EC 2.7.11.1); phosphatidylinositol 3-kinase (EC 2.7.1.137); phosphatidylinositol-4-phosphate 3-kinase (EC 2.7.1.154). Genes: PIK3CG (A0A6J2AFY9)
  a 1,2-diacyl-sn-glycero-3-phospho-(1D-myo-inositol-4,5-bisphosphate) + ATP = a 1,2-diacyl-sn-glycero-3-phospho-(1D-myo-inositol-3,4,5-trisphosphate) + ADP + H(+) [RHEA:21292]
  L-seryl-[protein] + ATP = O-phospho-L-seryl-[protein] + ADP + H(+) [RHEA:17989]
  a 1,2-diacyl-sn-glycero-3-phospho-(1D-myo-inositol) + ATP = a 1,2-diacyl-sn-glycero-3-phospho-(1D-myo-inositol-3-phosphate) + ADP + H(+) [RHEA:12709]
  a 1,2-diacyl-sn-glycero-3-phospho-(1D-myo-inositol 4-phosphate) + ATP = a 1,2-diacyl-sn-glycero-3-phospho-(1D-myo-inositol-3,4-bisphosphate) + ADP + H(+) [RHEA:18373]
Member: phosphatidylinositol-4,5-bisphosphate 3-kinase (EC 2.7.1.153); non-specific serine/threonine protein kinase (EC 2.7.11.1); phosphatidylinositol 3-kinase (EC 2.7.1.137). Genes: PIK3CA (A0A6J1ZI66)
  a 1,2-diacyl-sn-glycero-3-phospho-(1D-myo-inositol-4,5-bisphosphate) + ATP = a 1,2-diacyl-sn-glycero-3-phospho-(1D-myo-inositol-3,4,5-trisphosphate) + ADP + H(+) [RHEA:21292]
  L-seryl-[protein] + ATP = O-phospho-L-seryl-[protein] + ADP + H(+) [RHEA:17989]
  a 1,2-diacyl-sn-glycero-3-phospho-(1D-myo-inositol) + ATP = a 1,2-diacyl-sn-glycero-3-phospho-(1D-myo-inositol-3-phosphate) + ADP + H(+) [RHEA:12709]
  1-octadecanoyl-2-(5Z,8Z,11Z,14Z)-eicosatetraenoyl-sn-glycero-3-phospho-1D-myo-inositol 4,5-bisphosphate + ATP = 1-octadecanoyl-2-(5Z,8Z,11Z,14Z-eicosatetraenoyl)-sn-glycero-3-phospho-(1D-myo-inositol 3,4,5-triphosphate) + ADP + H(+) [RHEA:43396]
  1,2-dioctanoyl-sn-glycero-3-phospho-(1D-myo-inositol-4,5-bisphosphate) + ATP = 1,2-dioctanoyl-sn-glycero-3-phospho-(1D-myo-inositol-3,4,5-trisphosphate) + ADP + H(+) [RHEA:55632]
Member: phosphatidylinositol-4,5-bisphosphate 3-kinase (EC 2.7.1.153); non-specific serine/threonine protein kinase (EC 2.7.11.1). Genes: PIK3CB (A0A6J1ZKD6)
  a 1,2-diacyl-sn-glycero-3-phospho-(1D-myo-inositol-4,5-bisphosphate) + ATP = a 1,2-diacyl-sn-glycero-3-phospho-(1D-myo-inositol-3,4,5-trisphosphate) + ADP + H(+) [RHEA:21292]
  L-seryl-[protein] + ATP = O-phospho-L-seryl-[protein] + ADP + H(+) [RHEA:17989]
  1-octadecanoyl-2-(5Z,8Z,11Z,14Z)-eicosatetraenoyl-sn-glycero-3-phospho-1D-myo-inositol 4,5-bisphosphate + ATP = 1-octadecanoyl-2-(5Z,8Z,11Z,14Z-eicosatetraenoyl)-sn-glycero-3-phospho-(1D-myo-inositol 3,4,5-triphosphate) + ADP + H(+) [RHEA:43396]
